A KEGG organism pathway
Organism: Vibrio rotiferianus (Prokaryotes > Bacteria > other Gammaproteobacteria > Vibrio)
Genes are placed on KEGG's reference pathway by orthology. The organism may not use every step.

[Reactions]
* 1D-myo-Inositol 3-phosphate => myo-Inositol. 1D-myo-Inositol 3-phosphate + H2O <=> myo-Inositol + Orthophosphate (R01187, EC 3.1.3.25). Catalysed by myo-inositol-1(or 4)-monophosphatase: BSZ04_20490.
* Inositol 1-phosphate => myo-Inositol. Inositol 1-phosphate + H2O <=> myo-Inositol + Orthophosphate (R01185, EC 3.1.3.25). Catalysed by myo-inositol-1(or 4)-monophosphatase: BSZ04_20490.
* 3-Oxopropanoate => Acetyl-CoA. 3-Oxopropanoate + CoA + NAD+ <=> Acetyl-CoA + CO2 + NADH + H+ (R00705, EC 1.2.1.18, 1.2.1.27). Catalysed by malonate-semialdehyde dehydrogenase (acetylating) / methylmalonate-semialdehyde dehydrogenase: BSZ04_01150.
* 3-Oxopropanoate => Acetyl-CoA. 3-Oxopropanoate + CoA + NADP+ <=> Acetyl-CoA + CO2 + NADPH + H+ (R00706, EC 1.2.1.18). Catalysed by malonate-semialdehyde dehydrogenase (acetylating) / methylmalonate-semialdehyde dehydrogenase: BSZ04_01150.
* Glycerone phosphate => D-Glyceraldehyde 3-phosphate. D-Glyceraldehyde 3-phosphate <=> Glycerone phosphate (R01015, EC 5.3.1.1). Catalysed by triosephosphate isomerase (TIM): BSZ04_22055.
* myo-Inositol 4-phosphate => myo-Inositol. myo-Inositol 4-phosphate + H2O <=> myo-Inositol + Orthophosphate (R01186, EC 3.1.3.25). Catalysed by myo-inositol-1(or 4)-monophosphatase: BSZ04_20490.

Name of this pathway: Inositol phosphate metabolism - Vibrio rotiferianus
KEGG pathway vro00562
Class: Metabolism > Carbohydrate metabolism
